Gut microbiome atlas model msp_1020: D-Arginine and D-ornithine metabolism
Organism: unclassified Lachnospiraceae (metagenomic species pangenome msp_1020)
3 reactions.
The model file names no subsystems; reactions are grouped by the subsystem or pathway that their identifiers have in BiGG, VMH, KEGG or MetaCyc, so a group may be only a fragment of its pathway.

reaction | equation | compartment | EC | gene rule | PMID
D-threo-2,4-diaminopentanoate:NADP+ oxidoreductase(phosphorylating) | H2O + NADP + 2,4-Diaminopentanoate <=> NADPH + NH3 + H+ + 2-Amino-4-oxopentanoate | cytosol | 1.2.1.12, 1.4.1.12 | - | -
D-Ornithine:2-oxoglutarate aminotransferase | D-Ornithine + 2-Oxo acid <=> H+ + 2-Oxo-5-aminovalerate + D-Amino acid | cytosol | 2.6.1.21 | - | -
D-Arginine:2-oxoglutarate aminotransferase | D-Arginine + 2-Oxo acid <=> H+ + 2-Oxo-5-guanidinopentanoate + D-Amino acid | cytosol | 2.6.1.21 | - | -